A KEGG organism pathway
Organism: Saccharolobus sp. A20 (Prokaryotes > Archaea > Thermoproteota > Saccharolobus)
The steps and any description are KEGG's general ones. This genome's genes are matched to them by orthology.

Reactions
  2,5-Dioxopentanoate => 2-Oxoglutarate. 2,5-Dioxopentanoate + NADP+ + H2O <=> 2-Oxoglutarate + NADPH + H+ (R00264, EC 1.2.1.26). Catalysed by 2,5-dioxopentanoate dehydrogenase: BFU36_07545, BFU36_13235.
  D-Glutamine => D-Glutamate. D-Glutamine + H2O <=> D-Glutamate + Ammonia (R01579, EC 3.5.1.2). Catalysed by phosphoribosylformylglycinamidine synthase subunit PurQ / glutaminase: BFU36_02880.

The pathway described above: D-Amino acid metabolism - Saccharolobus sp. A20
KEGG pathway sula00470
Class: Metabolism > Metabolism of other amino acids
